Organism: Pseudothauera rhizosphaerae. Proteins placed by automatic annotation (unreviewed entries).

Sub-pathway: L-seryl-tRNA(Sec) from L-serine and tRNA(Sec)
Step 1 of 1: serine--tRNA ligase (EC 6.1.1.11). Genes: serS (E6O51_03365, A0A4S4AWF0)
  tRNA(Sec) + L-serine + ATP = L-seryl-tRNA(Sec) + AMP + diphosphate + H(+) [RHEA:42580]
  tRNA(Ser) + L-serine + ATP = L-seryl-tRNA(Ser) + AMP + diphosphate + H(+) [RHEA:12292]

Sub-pathway: selenocysteinyl-tRNA(Sec) from L-seryl-tRNA(Sec) (bacterial route)
Step 1 of 1: L-seryl-tRNA(Sec) selenium transferase (EC 2.9.1.1). Genes: selA (E6O51_07970, A0A4V3WB64)
  L-seryl-tRNA(Sec) + selenophosphate + H(+) = L-selenocysteinyl-tRNA(Sec) + phosphate [RHEA:22728]

Pathway: selenocysteinyl-tRNA(Sec) biosynthesis (aminoacyl-trna biosynthesis) in Pseudothauera rhizosphaerae.
